KBase model GCF_000013165.1: Amino sugar and nucleotide sugar metabolism
Organism: Ehrlichia sennetsu str. Miyayama
3 reactions and 1 gene.
The model file names no subsystems; reactions are grouped by the subsystem or pathway that their identifiers have in BiGG, VMH, KEGG or MetaCyc, so a group may be only a fragment of its pathway.

reaction | equation | compartment | EC | gene rule | PMID
UDP-N-acetylmuramate:NADP+ oxidoreductase | NADP + UDP-MurNAc <-> NADPH + H+ + UDP-N-acetylglucosamine enolpyruvate | cytosol | 1.1.1.158, 1.3.1.98 | NSE_RS02415 | -
Phosphoenolpyruvate:UDP-N-acetyl-D-glucosamine 1-carboxyvinyl-transferase | UDP-N-acetylglucosamine + Phosphoenolpyruvate -> Phosphate + UDP-N-acetylglucosamine enolpyruvate | cytosol | 2.5.1.7 | - | -
Acetyl-CoA:D-glucosamine-1-phosphate N-acetyltransferase | Acetyl-CoA + D-Glucosamine1-phosphate -> CoA + H+ + N-Acetyl-D-glucosamine1-phosphate | cytosol | 2.3.1.157 | - | -